Chromatin organisation > post-translational histone modification > histone lysine methylation > JmjC group histone demethylase activities
Cenchrus purpureus, MapMan bin assignment (PLAZA 5.0)

Identifier: 12.3.3.8
Parent bin: Chromatin organisation > post-translational histone modification > histone lysine methylation
Child terms with annotated genes: Chromatin organisation > post-translational histone modification > histone lysine methylation > JmjC group histone demethylase activities > histone demethylase (KDM3) (19); Chromatin organisation > post-translational histone modification > histone lysine methylation > JmjC group histone demethylase activities > histone demethylase (KDM5) (2); Chromatin organisation > post-translational histone modification > histone lysine methylation > JmjC group histone demethylase activities > histone demethylase (JMJD6) (3); Chromatin organisation > post-translational histone modification > histone lysine methylation > JmjC group histone demethylase activities > histone demethylase (PKDM7) (6); Chromatin organisation > post-translational histone modification > histone lysine methylation > JmjC group histone demethylase activities > histone demethylase (PKDM8) (4); Chromatin organisation > post-translational histone modification > histone lysine methylation > JmjC group histone demethylase activities > histone demethylase (PKDM9) (8); Chromatin organisation > post-translational histone modification > histone lysine methylation > JmjC group histone demethylase activities > histone demethylase (PKDM11) (2); Chromatin organisation > post-translational histone modification > histone lysine methylation > JmjC group histone demethylase activities > histone demethylase (PKDM12) (3)

Chromatin organisation > post-translational histone modification > histone lysine methylation > JmjC group histone demethylase activities > histone demethylase (KDM3) (19):
GWHGAORA049117 GWHGAORA025886 GWHGAORA064647 GWHGAORA018808 GWHGAORA018785 GWHGAORA027529 GWHGAORA057940 GWHGAORA061634 GWHGAORA061342 GWHGAORA018810 GWHGAORA023042 GWHGAORA051832 GWHGAORA057965 GWHGAORA014860 GWHGAORA055934 GWHGAORA049104 GWHGAORA008219 GWHGAORA006668 GWHGAORA053772

Chromatin organisation > post-translational histone modification > histone lysine methylation > JmjC group histone demethylase activities > histone demethylase (KDM5) (2):
- GWHGAORA028725
- GWHGAORA057842

Chromatin organisation > post-translational histone modification > histone lysine methylation > JmjC group histone demethylase activities > histone demethylase (JMJD6) (3):
GWHGAORA001410 GWHGAORA027756 GWHGAORA056177

Chromatin organisation > post-translational histone modification > histone lysine methylation > JmjC group histone demethylase activities > histone demethylase (PKDM7) (6):
GWHGAORA012449, GWHGAORA016584, GWHGAORA036255, GWHGAORA036539, GWHGAORA056659, GWHGAORA061196

Chromatin organisation > post-translational histone modification > histone lysine methylation > JmjC group histone demethylase activities > histone demethylase (PKDM8) (4):
- GWHGAORA052664
- GWHGAORA060337
- GWHGAORA024895
- GWHGAORA028522

Chromatin organisation > post-translational histone modification > histone lysine methylation > JmjC group histone demethylase activities > histone demethylase (PKDM9) (8):
- GWHGAORA002525
- GWHGAORA026257
- GWHGAORA037472
- GWHGAORA045884
- GWHGAORA045887
- GWHGAORA054467
- GWHGAORA054500
- GWHGAORA054513

Chromatin organisation > post-translational histone modification > histone lysine methylation > JmjC group histone demethylase activities > histone demethylase (PKDM11) (2):
- GWHGAORA032719
- GWHGAORA043617

Chromatin organisation > post-translational histone modification > histone lysine methylation > JmjC group histone demethylase activities > histone demethylase (PKDM12) (3):
- GWHGAORA011944
- GWHGAORA064552
- GWHGAORA036890
